EMBL GEMs Sphingobacterium psychroaquaticum DSM 22418: Fatty acid synthesis
Organism: Sphingobacterium psychroaquaticum DSM 22418
4 reactions and 2 genes.
The model file names no subsystems; reactions are grouped by the subsystem or pathway that their identifiers have in BiGG, VMH, KEGG or MetaCyc, so a group may be only a fragment of its pathway.

- Dodecanoyl-ACP (n-C12:0ACP) + 2 H+ + Malonyl-[acyl-carrier protein] + NADPH → Acyl carrier protein + CO2 + H2O + NADP+ + Cis-tetradec-7-enoyl-[acyl-carrier protein] (n-C14:1) in the cytosol. Fatty acid biosynthesis (n-C14:1), no gene assigned.
- Acetyl-CoA + 23 H+ + 8 Malonyl-CoA + 16 NADPH → 8 CO2 + 9 CoA + 7 H2O + 16 NADP+ + Octadecanoate (n-C18:0) in the cytosol. B-ketoacyl synthetase (octadecanoate) (EC 2.3.1.41), encoded by WP_085472159.1 and WP_085472385.1.
- Acetyl-CoA + 22 H+ + 8 Malonyl-CoA + 15 NADPH → 8 CO2 + 9 CoA + 7 H2O + 15 NADP+ + Octadecenoate (n-C18:1) in the cytosol. B-ketoacyl synthetase (n-C18:1), encoded by WP_085472159.1 and WP_085472385.1.
- Acetyl-CoA + 19 H+ + 7 Malonyl-CoA + 13 NADPH → 7 CO2 + 8 CoA + 6 H2O + Hexadecenoate (n-C16:1) + 13 NADP+ in the cytosol. B-ketoacyl synthetase (n-C16:1), encoded by WP_085472159.1 and WP_085472385.1.

Genes: WP_085472159.1, WP_085472385.1